Riboflavin biosynthesis in Methanocaldococcus bathoardescens

Class: Cofactor biosynthesis. Proteins placed by automatic annotation (unreviewed entries).

Sub-pathway: 2-hydroxy-3-oxobutyl phosphate from D-ribulose 5-phosphate
Step 1 of 1: 3,4-dihydroxy-2-butanone-4-phosphate synthase (EC 4.1.99.12). Genes: ribB (JH146_0526, A0A076LB12)
  D-ribulose 5-phosphate = (2S)-2-hydroxy-3-oxobutyl phosphate + formate + H(+) [RHEA:18457]

Sub-pathway: riboflavin from 2-hydroxy-3-oxobutyl phosphate and 5-amino-6-(D-ribitylamino)uracil
Step 1 of 2: 6,7-dimethyl-8-ribityllumazine synthase (EC 2.5.1.78). Genes: JH146_0879 (A0A076LJI5)
  (2S)-2-hydroxy-3-oxobutyl phosphate + 5-amino-6-(D-ribitylamino)uracil = 6,7-dimethyl-8-(1-D-ribityl)lumazine + phosphate + 2 H2O + H(+) [RHEA:26152]
Step 2 of 2: riboflavin synthase (EC 2.5.1.9). Genes: JH146_0661 (A0A076LB04)
  2 6,7-dimethyl-8-(1-D-ribityl)lumazine + H(+) = 5-amino-6-(D-ribitylamino)uracil + riboflavin [RHEA:20772]

Not placed at a step:
Member: 2,5-diamino-6-(ribosylamino)-4(3H)-pyrimidinone 5'-phosphate reductase (EC 1.1.1.302). Genes: JH146_1228 (A0A076LC85)
  2,5-diamino-6-(1-D-ribitylamino)pyrimidin-4(3H)-one 5'-phosphate + NAD(+) = 2,5-diamino-6-(1-D-ribosylamino)pyrimidin-4(3H)-one 5'-phosphate + NADH + H(+) [RHEA:27274]
  2,5-diamino-6-(1-D-ribitylamino)pyrimidin-4(3H)-one 5'-phosphate + NADP(+) = 2,5-diamino-6-(1-D-ribosylamino)pyrimidin-4(3H)-one 5'-phosphate + NADPH + H(+) [RHEA:27278]
Member: 2-amino-5-formylamino-6-ribosylaminopyrimidin-4(3H)-one 5'-monophosphate deformylase (EC 3.5.1.102). Genes: arfB (JH146_0752, A0A076LJ80)
  2-amino-5-formylamino-6-(5-phospho-D-ribosylamino)pyrimidin-4(3H)-one + H2O = 2,5-diamino-6-(1-D-ribosylamino)pyrimidin-4(3H)-one 5'-phosphate + formate + H(+) [RHEA:27282]
